Organism: Roseinatronobacter monicus. Proteins placed by automatic annotation (unreviewed entries).

Member: tRNA (guanine(46)-N(7))-methyltransferase (EC 2.1.1.33). Genes: trmB (BD293_3650, A0A543KIS6)
  guanosine(46) in tRNA + S-adenosyl-L-methionine = N(7)-methylguanosine(46) in tRNA + S-adenosyl-L-homocysteine [RHEA:42708]

Pathway: N(7)-methylguanine-tRNA biosynthesis (trna modification) in Roseinatronobacter monicus.
